Carbohydrate metabolism > nucleotide sugar biosynthesis > nucleotide rhamnose biosynthesis > UDP-L-rhamnose synthase (RHM)
Quercus lobata, MapMan bin assignment (PLAZA 5.0)

Identifier: 3.13.6.1
Parent bin: Carbohydrate metabolism > nucleotide sugar biosynthesis > nucleotide rhamnose biosynthesis

Genes assigned to this bin (4):
- LOC115955524 (trifunctional UDP-glucose 4,6-dehydratase/UDP-4-keto-6-deoxy-D-glucose 3,5-epimerase/UDP-4-keto-L-rhamnose-reductase RHM1)
- LOC115955813 (trifunctional UDP-glucose 4,6-dehydratase/UDP-4-keto-6-deoxy-D-glucose 3,5-epimerase/UDP-4-keto-L-rhamnose-reductase RHM1-like)
- LOC115958061 (trifunctional UDP-glucose 4,6-dehydratase/UDP-4-keto-6-deoxy-D-glucose 3,5-epimerase/UDP-4-keto-L-rhamnose-reductase RHM2-like)
- LOC115969806 (trifunctional UDP-glucose 4,6-dehydratase/UDP-4-keto-6-deoxy-D-glucose 3,5-epimerase/UDP-4-keto-L-rhamnose-reductase RHM1-like)
